A KEGG organism pathway
Organism: Acidobacterium capsulatum (Prokaryotes > Bacteria > Acidobacteriota > Acidobacterium)
Derived from the reference map by orthology, which does not show that the pathway is active here.

[Reactions]
D-Glucose 1-phosphate => dTDP-glucose. dTTP + D-Glucose 1-phosphate <=> Diphosphate + dTDP-glucose (R02328, EC 2.7.7.24). Catalysed by glucose-1-phosphate thymidylyltransferase: rfbA (ACP_1869).
dTDP-glucose => dTDP-4-oxo-6-deoxy-D-glucose. dTDP-glucose <=> dTDP-4-oxo-6-deoxy-D-glucose + H2O (R06513, EC 4.2.1.46). Catalysed by dTDP-glucose 4,6-dehydratase: rfbB (ACP_1870), ACP_3115.

This pathway is Acarbose and validamycin biosynthesis - Acidobacterium capsulatum.
KEGG pathway aca00525
Class: Metabolism > Biosynthesis of other secondary metabolites
